Cytoskeleton organisation > microtubular network > alpha-beta-Tubulin heterodimer > component alpha-Tubulin
Eucalyptus grandis, MapMan bin assignment (PLAZA 5.0)

Identifier: 20.1.1.1
Parent bin: Cytoskeleton organisation > microtubular network > alpha-beta-Tubulin heterodimer

Genes assigned to this bin (5):
LOC104433772, LOC104442991, LOC104448060, LOC104453055, TUA1
